Vitamin B2 metabolism in Ochrobactrum intermedium LMG 3301
Subsystem of AGORA2 Ochrobactrum intermedium LMG 3301, a genome-scale metabolic model of Ochrobactrum intermedium LMG 3301, version 2.01. It holds 14 reactions and 13 genes.
Reactions are grouped by the subsystem they have in other AGORA2 strains.

1. 3,4-Dihydroxy-2-butanone-4-phosphate synthase (DB4PS), EC 4.1.99.12
   D-ribulose 5-phosphate(2-) -> 3,4-dihydroxy-2-butanone 4-phosphate + Formate + H+  (cytoplasm)
   Genes: 641118.3.peg.504
   MetaNetX MNXR26412

2. riboflavin synthase (RBFSa), EC 2.5.1.9
   4-(1-D-Ribitylamino)-5-aminouracil + 3,4-dihydroxy-2-butanone 4-phosphate -> 6,7-Dimethyl-8-(1-D-ribityl)lumazine + 2 H2O + phosphate  (cytoplasm)
   Genes: 641118.3.peg.837
   MetaNetX MNXR82301

3. riboflavin synthase (RBFSb), EC 2.5.1.9
   2 6,7-Dimethyl-8-(1-D-ribityl)lumazine -> 4-(1-D-Ribitylamino)-5-aminouracil + Riboflavin  (cytoplasm)
   Genes: 641118.3.peg.836
   MetaNetX MNXR84099

4. Riboflavin Kinase (RBFK), EC 2.7.1.26
   ATP + Riboflavin -> ADP + FMN + H+  (cytoplasm)
   Genes: 641118.3.peg.2873
   KEGG R00549; MetaNetX MNXR103429

5. FMN Adenylyltransferase (FMNAT), EC 2.7.7.2
   ATP + FMN + H+ -> FAD + Diphosphate  (cytoplasm)
   Genes: 641118.3.peg.2873
   Rhea 17240; KEGG R00161; MetaNetX MNXR95501

6. FAD reductase (FADRx), EC 1.5.1.36, 1.5.1.37, 1.5.1.45
   FAD + H+ + NADH -> FADH2 + NAD+  (cytoplasm)
   Genes: g.2725.peg.3086
   Rhea 30150; KEGG R09748; MetaNetX MNXR99215

7. Ferroxidase (FERO), EC 1.16.3.1
   4 Fe2+ + 4 H+ + O2 -> 4 Fe3+ + 2 H2O  (cytoplasm)
   Genes: g.2725.peg.1804
   MetaNetX MNXR2250

8. GTP cyclohydrolase II (GTPCII), EC 3.5.4.25
   GTP + 3 H2O -> 2,5-Diamino-6-hydroxy-4-(5-phosphoribosylamino)-pyrimidine + Formate + 2 H+ + Diphosphate  (cytoplasm)
   Genes: g.2725.peg.3112
   MetaNetX MNXR2835

9. diaminohydroxyphosphoribosylaminopyrimidine deaminase (DHPPDA), EC 3.5.4.26
   2,5-Diamino-6-hydroxy-4-(5-phosphoribosylamino)-pyrimidine + H2O + H+ -> 5-Amino-6-(5-phosphoribosylamino)uracil + Ammonium  (cytoplasm)
   Genes: (g.2725.peg.4374 and g.2725.peg.4374) or g.2725.peg.3725 or g.2725.peg.1420 or g.2725.peg.3576
   MetaNetX MNXR82287

10. 5-amino-6-(5-phosphoribosylamino)uracil reductase (APRAUR), EC 1.1.1.193
   5-Amino-6-(5-phosphoribosylamino)uracil + H+ + NADPH -> 5-Amino-6-(5-phosphoribitylamino)uracil + NADP+  (cytoplasm)
   Genes: 641118.3.peg.835
   MetaNetX MNXR745

11. pyrimidine phosphatase (PMDPHT), EC 3.1.3.-
   5-Amino-6-(5-phosphoribitylamino)uracil + H2O -> 4-(1-D-Ribitylamino)-5-aminouracil + phosphate  (cytoplasm)
   MetaNetX MNXR4352

12. GTP cyclohydrolase II (25drapp) (GTPCII2), EC 3.5.4.25
   GTP + 3 H2O -> 2,5-Diamino-6-(ribosylamino)-4-(3H)-pyrimidinone 5-phosphate + Formate + 2 H+ + Diphosphate  (cytoplasm)
   Genes: 641118.3.peg.504

13. diaminohydroxyphosphoribosylaminopryrimidine deaminase (25drapp) (DHPPDA2), EC 3.5.4.26
   2,5-Diamino-6-(ribosylamino)-4-(3H)-pyrimidinone 5-phosphate + H2O + H+ -> 5-Amino-6-(5-phosphoribosylamino)uracil + Ammonium  (cytoplasm)
   Genes: 641118.3.peg.835

14. GTP diphosphokinase (GTPDPK), EC 2.7.6.5
   ATP + GTP -> AMP + Guanosine 3-diphosphate 5-triphosphate + H+  (cytoplasm)
   Genes: g.2725.peg.4310
   MetaNetX MNXR69192